Menaquinone biosynthesis in Flagellimonas olearia

Class: Quinol/quinone metabolism. Proteins placed by automatic annotation (unreviewed entries).

Sub-pathway: menaquinol from 1,4-dihydroxy-2-naphthoate
Step 1 of 2: 1,4-dihydroxy-2-naphthoate polyprenyltransferase (EC 2.5.1.74). Genes: menA (DN53_14200, A0A444VKP2)
  an all-trans-polyprenyl diphosphate + 1,4-dihydroxy-2-naphthoate + H(+) = a 2-demethylmenaquinol + CO2 + diphosphate [RHEA:26478]
Step 2 of 2: demethylmenaquinone methyltransferase (EC 2.1.1.163). Genes: menG (DN53_15075, A0A444VJN1)
  a 2-demethylmenaquinol + S-adenosyl-L-methionine = a menaquinol + S-adenosyl-L-homocysteine + H(+) [RHEA:42640]

Not placed at a step:
Member: 2-succinyl-5-enolpyruvyl-6-hydroxy-3-cyclohexene-1-carboxylic-acid synthase (EC 2.2.1.9). Genes: menD (DN53_14220, A0A444VKR9)
  isochorismate + 2-oxoglutarate + H(+) = 5-enolpyruvoyl-6-hydroxy-2-succinyl-cyclohex-3-ene-1-carboxylate + CO2 [RHEA:25593]
Member: 1,4-dihydroxy-2-naphthoyl-CoA synthase (EC 4.1.3.36). Genes: menB (DN53_13360, A0A444VK96)
  2-succinylbenzoyl-CoA + H(+) = 1,4-dihydroxy-2-naphthoyl-CoA + H2O [RHEA:26562]
